Pyridoxine 5'-phosphate biosynthesis in Paraburkholderia diazotrophica

Class: Cofactor biosynthesis. Proteins placed by automatic annotation (unreviewed entries).

Sub-pathway: pyridoxine 5'-phosphate from D-erythrose 4-phosphate
Step 3 of 5: phosphoserine transaminase (EC 2.6.1.52). Genes: serC (SAMN05192539_1014164, A0A1H7AE23)
  O-phospho-L-serine + 2-oxoglutarate = 3-phosphooxypyruvate + L-glutamate [RHEA:14329]
  4-(phosphooxy)-L-threonine + 2-oxoglutarate = (R)-3-hydroxy-2-oxo-4-phosphooxybutanoate + L-glutamate [RHEA:16573]
Step 4 of 5: 4-hydroxythreonine-4-phosphate dehydrogenase (EC 1.1.1.262). Genes: pdxA (SAMN05192539_100818, A0A1H6XEM2)
  4-(phosphooxy)-L-threonine + NAD(+) = 3-amino-2-oxopropyl phosphate + CO2 + NADH [RHEA:32275]
Step 5 of 5: pyridoxine 5'-phosphate synthase (EC 2.6.99.2). Genes: pdxJ (SAMN05192539_101285, A0A1H6ZI85)
  3-amino-2-oxopropyl phosphate + 1-deoxy-D-xylulose 5-phosphate = pyridoxine 5'-phosphate + phosphate + 2 H2O + H(+) [RHEA:15265]
